IMP biosynthesis via de novo pathway in Dokdonella fugitiva

Class: Purine metabolism. Proteins placed by automatic annotation (unreviewed entries).

Sub-pathway: IMP from 5-formamido-1-(5-phospho-D-ribosyl)imidazole-4-carboxamide
Step 1 of 1: IMP cyclohydrolase (EC 3.5.4.10); phosphoribosylaminoimidazolecarboxamide formyltransferase (EC 2.1.2.3). Genes: purH (EV148_11443, A0A4R2HX18), purH (FHW12_003843, A0A839EY02)
  IMP + H2O = 5-formamido-1-(5-phospho-D-ribosyl)imidazole-4-carboxamide [RHEA:18445]
  (6R)-10-formyltetrahydrofolate + 5-amino-1-(5-phospho-beta-D-ribosyl)imidazole-4-carboxamide = 5-formamido-1-(5-phospho-D-ribosyl)imidazole-4-carboxamide + (6S)-5,6,7,8-tetrahydrofolate [RHEA:22192]

Sub-pathway: N(1)-(5-phospho-D-ribosyl)glycinamide from 5-phospho-alpha-D-ribose 1-diphosphate
Step 1 of 2: amidophosphoribosyltransferase (EC 2.4.2.14). Genes: purF (EV148_102286, A0A4R2ICR4), purF (FHW12_002287, A0A839EZH3)
  5-phospho-beta-D-ribosylamine + L-glutamate + diphosphate = 5-phospho-alpha-D-ribose 1-diphosphate + L-glutamine + H2O [RHEA:14905]
Step 2 of 2: phosphoribosylamine--glycine ligase (EC 6.3.4.13). Genes: purD (EV148_11442, A0A4V6NN96), purD (FHW12_003842, A0A839F4V2)
  5-phospho-beta-D-ribosylamine + glycine + ATP = N(1)-(5-phospho-beta-D-ribosyl)glycinamide + ADP + phosphate + H(+) [RHEA:17453]

Sub-pathway: N(2)-formyl-N(1)-(5-phospho-D-ribosyl)glycinamide from N(1)-(5-phospho-D-ribosyl)glycinamide (10-formyl THF route)
Step 1 of 1: phosphoribosylglycinamide formyltransferase 1 (EC 2.1.2.2). Genes: purN (EV148_102508, A0A4R2IEE0), purN (FHW12_002550, A0A839EUU4)
  N(1)-(5-phospho-beta-D-ribosyl)glycinamide + (6R)-10-formyltetrahydrofolate = N(2)-formyl-N(1)-(5-phospho-beta-D-ribosyl)glycinamide + (6S)-5,6,7,8-tetrahydrofolate + H(+) [RHEA:15053]

Sub-pathway: N(2)-formyl-N(1)-(5-phospho-D-ribosyl)glycinamide from N(1)-(5-phospho-D-ribosyl)glycinamide (formate route)
Step 1 of 1: phosphoribosylglycinamide formyltransferase 2 (EC 6.3.1.21). Genes: purT (EV148_105195, A0A4V2S2G6), purT (FHW12_000147, A0A839EU61)
  N(1)-(5-phospho-beta-D-ribosyl)glycinamide + formate + ATP = N(2)-formyl-N(1)-(5-phospho-beta-D-ribosyl)glycinamide + ADP + phosphate + H(+) [RHEA:24829]

Sub-pathway: 5-amino-1-(5-phospho-D-ribosyl)imidazole from N(2)-formyl-N(1)-(5-phospho-D-ribosyl)glycinamide
Step 1 of 2: phosphoribosylformylglycinamidine synthase (EC 6.3.5.3). Genes: purL (EV148_101126, A0A4V6NNG2), purL (FHW12_002691, A0A839F4K7)
  N(2)-formyl-N(1)-(5-phospho-beta-D-ribosyl)glycinamide + L-glutamine + ATP + H2O = 2-formamido-N(1)-(5-O-phospho-beta-D-ribosyl)acetamidine + L-glutamate + ADP + phosphate + H(+) [RHEA:17129]
Step 2 of 2: phosphoribosylformylglycinamidine cyclo-ligase (EC 6.3.3.1). Genes: purM (EV148_102507, A0A4R2IEU0), purM (FHW12_002539, A0A839EX14)
  2-formamido-N(1)-(5-O-phospho-beta-D-ribosyl)acetamidine + ATP = 5-amino-1-(5-phospho-beta-D-ribosyl)imidazole + ADP + phosphate + H(+) [RHEA:23032]

Sub-pathway: 5-amino-1-(5-phospho-D-ribosyl)imidazole-4-carboxylate from 5-amino-1-(5-phospho-D-ribosyl)imidazole (N5-CAIR route)
Step 1 of 2: 5-(carboxyamino)imidazole ribonucleotide synthase (EC 6.3.4.18). Genes: purK (EV148_102411, A0A4R2ID24), purK (FHW12_002409, A0A839EWN7)
  5-amino-1-(5-phospho-beta-D-ribosyl)imidazole + hydrogencarbonate + ATP = 5-carboxyamino-1-(5-phospho-D-ribosyl)imidazole + ADP + phosphate + 2 H(+) [RHEA:19317]
Step 2 of 2: 5-(carboxyamino)imidazole ribonucleotide mutase (EC 5.4.99.18). Genes: purE (EV148_102412, A0A4R2IC01), purE (FHW12_002410, A0A839F0Q1)
  5-carboxyamino-1-(5-phospho-D-ribosyl)imidazole + H(+) = 5-amino-1-(5-phospho-D-ribosyl)imidazole-4-carboxylate [RHEA:13193]

Sub-pathway: 5-amino-1-(5-phospho-D-ribosyl)imidazole-4-carboxamide from 5-amino-1-(5-phospho-D-ribosyl)imidazole-4-carboxylate
Step 1 of 2: phosphoribosylaminoimidazolesuccinocarboxamide synthase (EC 6.3.2.6). Genes: purC (EV148_103280, A0A4V2S2Q4), purC (FHW12_003696, A0A839F8Q2)
  5-amino-1-(5-phospho-D-ribosyl)imidazole-4-carboxylate + L-aspartate + ATP = (2S)-2-[5-amino-1-(5-phospho-beta-D-ribosyl)imidazole-4-carboxamido]succinate + ADP + phosphate + 2 H(+) [RHEA:22628]
Step 2 of 2: adenylosuccinate lyase (EC 4.3.2.2). Genes: FHW12_002201 (A0A839ETZ9)
  N(6)-(1,2-dicarboxyethyl)-AMP = fumarate + AMP [RHEA:16853]
  (2S)-2-[5-amino-1-(5-phospho-beta-D-ribosyl)imidazole-4-carboxamido]succinate = 5-amino-1-(5-phospho-beta-D-ribosyl)imidazole-4-carboxamide + fumarate [RHEA:23920]
Step 2 of 2: adenylosuccinate lyase (EC 4.3.2.2). Genes: EV148_102200 (A0A4R2IDJ9)
  (2S)-2-[5-amino-1-(5-phospho-beta-D-ribosyl)imidazole-4-carboxamido]succinate = 5-amino-1-(5-phospho-beta-D-ribosyl)imidazole-4-carboxamide + fumarate [RHEA:23920]
  N(6)-(1,2-dicarboxyethyl)-AMP = fumarate + AMP [RHEA:16853]
